# Pyruvate metabolism - Fermentimonas caenicola
KEGG pathway pbt00620
Organism: Fermentimonas caenicola (Prokaryotes > Bacteria > Bacteroidota > Fermentimonas)
Genes are placed on KEGG's reference pathway by orthology. The organism may not use every step.
Only part of this genome's gene assignments is listed here.
Class: Metabolism > Carbohydrate metabolism

[Pyruvate oxidation, pyruvate => acetyl-CoA (module M00307, complete in this genome)]
1) Pyruvate + Thiamin diphosphate => 2-(alpha-Hydroxyethyl)thiamine diphosphate. Pyruvate + Thiamin diphosphate <=> 2-(alpha-Hydroxyethyl)thiamine diphosphate + CO2 (R00014, EC 1.2.4.1). Catalysed by pyruvate dehydrogenase E1 component subunit alpha: pdhA (ING2E5B_1459), acoA (ING2E5B_1730); pyruvate dehydrogenase E1 component subunit beta: pdhB1 (ING2E5B_1458), pdhB3 (ING2E5B_1729).
2) 2-(alpha-Hydroxyethyl)thiamine diphosphate + Enzyme N6-(lipoyl)lysine <=> [Dihydrolipoyllysine-residue acetyltransferase] S-acetyldihydrolipoyllysine + Thiamin diphosphate (R03270, EC 1.2.4.1). Catalysed by pyruvate dehydrogenase E1 component subunit alpha: pdhA, acoA; pyruvate dehydrogenase E1 component subunit beta: pdhB1, pdhB3.
3) [Dihydrolipoyllysine-residue acetyltransferase] S-acetyldihydrolipoyllysine <=> Acetyl-CoA + Enzyme N6-(dihydrolipoyl)lysine. Acetyl-CoA + Enzyme N6-(dihydrolipoyl)lysine <=> CoA + [Dihydrolipoyllysine-residue acetyltransferase] S-acetyldihydrolipoyllysine (R02569, EC 2.3.1.12). Catalysed by pyruvate dehydrogenase E2 component (dihydrolipoyllysine-residue acetyltransferase): ING2E5B_1457, acoC (ING2E5B_1728).
* Alternative to steps 1-3: Pyruvate => Acetyl-CoA. Pyruvate + CoA + NAD+ <=> Acetyl-CoA + CO2 + NADH + H+ (R00209, EC 1.2.1.104). Catalysed by pyruvate dehydrogenase E1 component subunit alpha: pdhA, acoA; pyruvate dehydrogenase E1 component subunit beta: pdhB1, pdhB3; pyruvate dehydrogenase E2 component (dihydrolipoyllysine-residue acetyltransferase): ING2E5B_1457, acoC. Alternatively: 2 Reduced ferredoxin + Acetyl-CoA + CO2 + 2 H+ <=> 2 Oxidized ferredoxin + Pyruvate + CoA (R01196, EC 1.2.7.1, 1.2.7.11). Catalysed by 2-oxoglutarate/2-oxoacid ferredoxin oxidoreductase subunit alpha: vorB (ING2E5B_0401), korA (ING2E5B_1556); pyruvate-ferredoxin/flavodoxin oxidoreductase: nifJ (ING2E5B_0258). Alternatively: Pyruvate + CoA + Oxidized flavodoxin <=> Acetyl-CoA + CO2 + Reduced flavodoxin (R10866, EC 1.2.8.1). Catalysed by pyruvate-ferredoxin/flavodoxin oxidoreductase: nifJ.
4) Enzyme N6-(dihydrolipoyl)lysine <=> Enzyme N6-(lipoyl)lysine. Reaction R07618.

[Phosphate acetyltransferase-acetate kinase pathway, acetyl-CoA => acetate (module M00579, complete in this genome)]
1) Acetyl-CoA <=> Acetyl phosphate. Acetyl-CoA + Orthophosphate <=> CoA + Acetyl phosphate (R00230, EC 2.3.1.8). Catalysed by phosphate acetyltransferase: ptaT (ING2E5B_0144).
2) Acetyl phosphate <=> Acetate. ATP + Acetate <=> ADP + Acetyl phosphate (R00315, EC 2.7.2.1). Catalysed by acetate kinase: ackA (ING2E5B_0142).

[CAM (Crassulacean acid metabolism), light (module M00169, complete in this genome)]
1) (S)-Malate <=> Pyruvate + CO2. (S)-Malate + NADP+ <=> Pyruvate + CO2 + NADPH + H+ (R00216, EC 1.1.1.40). Catalysed by malate dehydrogenase (oxaloacetate-decarboxylating)(NADP+): maeB (ING2E5B_0787).
2) Pyruvate <=> Phosphoenolpyruvate. ATP + Pyruvate + Orthophosphate <=> AMP + Phosphoenolpyruvate + Diphosphate (R00206, EC 2.7.9.1). Catalysed by pyruvate, orthophosphate dikinase: ppdK (ING2E5B_1990).

[Further reactions]
* Oxaloacetate <=> (S)-Malate. (S)-Malate + NAD+ <=> Oxaloacetate + NADH + H+ (R00342, EC 1.1.1.37). Catalysed by malate dehydrogenase: mdh (ING2E5B_1765).
* Phosphoenolpyruvate => Pyruvate. ATP + Pyruvate <=> ADP + Phosphoenolpyruvate (R00200, EC 2.7.1.40). Catalysed by pyruvate kinase: pyk (ING2E5B_0260).
* Acetyl-CoA + Formate <=> Pyruvate. Acetyl-CoA + Formate <=> CoA + Pyruvate (R00212, EC 2.3.1.54). Catalysed by formate C-acetyltransferase: pflB (ING2E5B_0477).
* Acetate <=> Acetyl adenylate. ATP + Acetate <=> Diphosphate + Acetyl adenylate (R00316, EC 6.2.1.1). Catalysed by acetyl-CoA synthetase: Acsm4 (ING2E5B_1296), acsA1 (ING2E5B_2177), acsA3 (ING2E5B_2372).
* Acetyl adenylate <=> Acetyl-CoA. Acetyl adenylate + CoA <=> AMP + Acetyl-CoA (R00236, EC 6.2.1.1). Catalysed by acetyl-CoA synthetase: Acsm4, acsA1, acsA3.
* Acetyl-CoA => Malonyl-CoA. ATP + Acetyl-CoA + HCO3- <=> ADP + Orthophosphate + Malonyl-CoA (R00742, EC 6.4.1.2). Catalysed by acetyl-CoA carboxylase, biotin carboxylase subunit: pycA (ING2E5B_1172).
* Acetyl-CoA => alpha-Isopropylmalate. alpha-Isopropylmalate + CoA <=> Acetyl-CoA + 3-Methyl-2-oxobutanoic acid + H2O (R01213, EC 2.3.3.13). Catalysed by 2-isopropylmalate synthase: leuA (ING2E5B_0723).
* Oxaloacetate <=> Phosphoenolpyruvate. ATP + Oxaloacetate <=> ADP + Phosphoenolpyruvate + CO2 (R00341, EC 4.1.1.49). Catalysed by phosphoenolpyruvate carboxykinase (ATP): pckA (ING2E5B_2093).
* Phosphoenolpyruvate => Pyruvate. Nucleoside triphosphate + Pyruvate <=> NDP + Phosphoenolpyruvate (R02320, EC 2.7.1.40). Catalysed by pyruvate kinase: pyk.
* Oxaloacetate => Pyruvate. Oxaloacetate + 2 Sodium cation <=> Pyruvate + CO2 + 2 Sodium cation (R12212, EC 7.2.4.2). Catalysed by oxaloacetate decarboxylase (Na+ extruding) subunit gamma: ING2E5B_1668; carboxybiotin decarboxylase: ING2E5B_1569, gcdB (ING2E5B_1570), ING2E5B_1666.
* (S)-Malate <=> Fumarate. (S)-Malate <=> Fumarate + H2O (R01082, EC 4.2.1.2). Catalysed by fumarate hydratase, class I: fumA (ING2E5B_2340); fumarate hydratase, class II: fumC (ING2E5B_2339).

[Modules complete in this genome]
* Phosphate acetyltransferase-acetate kinase pathway, acetyl-CoA => acetate (M00579)
* Pyruvate oxidation, pyruvate => acetyl-CoA (M00307)
* CAM (Crassulacean acid metabolism), light (M00169)
